N-acetylmuramate degradation in Iocasia frigidifontis

Class: Amino-sugar metabolism. Proteins placed by automatic annotation (unreviewed entries).

Member: N-acetylmuramic acid 6-phosphate etherase (EC 4.2.1.126). Genes: murQ (GM661_01520, A0A8A7KF06)
  N-acetyl-D-muramate 6-phosphate + H2O = N-acetyl-D-glucosamine 6-phosphate + (R)-lactate [RHEA:26410]
